Biotin biosynthesis in Halodesulfovibrio marinisediminis DSM 17456

Class: Cofactor biosynthesis. Proteins placed by automatic annotation (unreviewed entries).

Sub-pathway: 7,8-diaminononanoate from 8-amino-7-oxononanoate (SAM route)
Step 1 of 1: adenosylmethionine--8-amino-7-oxononanoate transaminase (EC 2.6.1.62). Genes: bioA (SAMN02745161_2851, A0A1N6IRD7)
  (8S)-8-amino-7-oxononanoate + S-adenosyl-L-methionine = S-adenosyl-4-methylsulfanyl-2-oxobutanoate + (7R,8S)-7,8-diammoniononanoate [RHEA:16861]

Sub-pathway: biotin from 7,8-diaminononanoate
Step 1 of 2: dethiobiotin synthase (EC 6.3.3.3). Genes: bioD (SAMN02745161_2844, A0A1N6IR20)
  (7R,8S)-7,8-diammoniononanoate + CO2 + ATP = (4R,5S)-dethiobiotin + ADP + phosphate + 3 H(+) [RHEA:15805]
Step 2 of 2: biotin synthase (EC 2.8.1.6). Genes: bioB (SAMN02745161_2852, A0A1N6IR83)
  (4R,5S)-dethiobiotin + (sulfur carrier)-SH + 2 reduced [2Fe-2S]-[ferredoxin] + 2 S-adenosyl-L-methionine = (sulfur carrier)-H + biotin + 2 5'-deoxyadenosine + 2 L-methionine + 2 oxidized [2Fe-2S]-[ferredoxin] [RHEA:22060]
